Aminobenzoate degradation - Plantibacter sp. PA-3-X8
KEGG pathway plap00627
Organism: Plantibacter sp. PA-3-X8 (Prokaryotes > Bacteria > Actinomycetota > Plantibacter)
Projected from a reference pathway through KEGG orthologs, so not all of it need apply to this organism.
Only part of this genome's gene assignments is listed here.
Class: Metabolism > Xenobiotics biodegradation and metabolism

[Reactions]
* Phenol => Catechol. Phenol + Oxygen + NADPH + H+ <=> Catechol + NADP+ + H2O (R00815, EC 1.14.13.7). Catalysed by phenol 2-monooxygenase (NADPH): EAO79_05265.
* Benzamide => Benzoate. Benzamide + H2O <=> Benzoate + Ammonia (R05590, EC 3.5.1.4). Catalysed by amidase: EAO79_16350.
